MapMan bin: Co-factor and vitamine metabolism > pantothenate > branched-chain amino acid aminotransferase
Species: Physcomitrium patens
Database: MapMan bin assignment (MapMan 3, cosmoss V1.6)
Identifier: 18.4.1
Parent bin: Co-factor and vitamine metabolism > pantothenate

Genes assigned to this bin (7):
- Pp1s141_83V6.1
- Pp1s14_134V6.1
- Pp1s379_16V6.1
- Pp1s110_37V6.1
- Pp1s268_86V6.1
- Pp1s25_170V6.1
- Pp1s268_82V6.1
